Organism: Chlamydomonas reinhardtii
Source: MapMan bin assignment (MapMan 3, JGI v5.5)

Genes assigned to this bin (3):
- CHLRE_09g387100v5 (uncharacterized protein)
- CHLRE_10g428678v5 (uncharacterized protein)
- CHLRE_13g585400v5 (uncharacterized protein)

MapMan bin: signalling > in sugar and nutrient physiology;minor CHO metabolism > raffinose family
Parent bin: signalling > in sugar and nutrient physiology;minor CHO metabolism
